Organism: Pelistega suis. Proteins placed by automatic annotation (unreviewed entries).

Member: glycine hydroxymethyltransferase (EC 2.1.2.1). Genes: glyA (HKX39_01190, A0A849P356)
  (6R)-5,10-methylene-5,6,7,8-tetrahydrofolate + glycine + H2O = (6S)-5,6,7,8-tetrahydrofolate + L-serine [RHEA:15481]
Member: methylenetetrahydrofolate reductase (NADH) (EC 1.5.1.54); methylenetetrahydrofolate reductase [NAD(P)H] (EC 1.5.1.20). Genes: metF (HKX39_09110, A0A849P443)
  (6S)-5-methyl-5,6,7,8-tetrahydrofolate + NAD(+) = (6R)-5,10-methylene-5,6,7,8-tetrahydrofolate + NADH + H(+) [RHEA:19821]
Member: methylenetetrahydrofolate dehydrogenase (NADP(+)) (EC 1.5.1.5); methenyltetrahydrofolate cyclohydrolase (EC 3.5.4.9). Genes: folD (HKX39_05045, A0A849P4H9)
  (6R)-5,10-methylene-5,6,7,8-tetrahydrofolate + NADP(+) = (6R)-5,10-methenyltetrahydrofolate + NADPH [RHEA:22812]
  (6R)-5,10-methenyltetrahydrofolate + H2O = (6R)-10-formyltetrahydrofolate + H(+) [RHEA:23700]

Pathway: tetrahydrofolate interconversion (one-carbon metabolism) in Pelistega suis.
